L-alanine degradation via transaminase pathway in Monilinia laxa

Class: Amino-acid degradation. Proteins placed by automatic annotation (unreviewed entries).

Other members. Genes: EYC80_009289 (A0A5N6JXD9)
